Organism: Xylanimonas allomyrinae. Proteins placed by automatic annotation (unreviewed entries).

Other members. Genes: pgsA (ET495_02360, A0A4P6EKX7), ET495_04790 (A0A4P6EN06)

Pathway: phospholipid metabolism (lipid metabolism) in Xylanimonas allomyrinae.
